Organism: Komagataeibacter europaeus. Proteins placed by automatic annotation (unreviewed entries).

Other members. Genes: acpP1 (KOEU_00960, A0A0M0ELI2)

Pathway: KDO(2)-lipid A biosynthesis (glycolipid biosynthesis) in Komagataeibacter europaeus.
